Carbohydrate-active enzymes of one genome, by CAZy family (JGI protein ids).
Glycoside Hydrolases (GH) in 67 proteins; GlycosylTransferases (GT) in 91 proteins; Polysaccharide Lyases (PL) in 12 proteins; Carbohydrate Esterases (CE) in 1 proteins; Auxiliary Activitys (AA) in 5 proteins; Carbohydrate-Binding Modules (CBM) in 24 proteins

GH1 (1): 29842
GH2 (2): 61589; 34193
GH5 (5): 37258; 43087; 34938; 26869; 68343
GH9 (7): 8136; 32841; 66671; 42354; 65396; 49126; 64733
GH9+GH9 (2): 32869; 26563
GH13 (4): 65945; 68211; 58581; 30483
GH13+GT5 (1): 66255
GH14 (2): 67919; 26539
GH16 (6): 53349; 25804; 43397; 50037; 57248; 63547
GH16+GH16 (1): 41423
GH18 (2): 60521; 25603
GH20 (1): 65210
GH26 (1): 58466
GH28 (1): 30268
GH31 (3): 53846; 59558; 26110
GH32 (1): 36692
GH35 (1): 63247
GH36 (2): 26220; 16151
GH37 (1): 65417
GH38 (1): 31592
GH43 (1): 54034
GH46 (1): 11511
GH47 (3): 35268; 55243; 26312
GH51 (1): 40855
GH63 (1): 24284
GH77 (1): 25613
GH85 (1): 68052
GH92 (2): 19915; 43507
GH125 (2): 41333; 25393
GH146 (1): 10010
GH152 (1): 30757
GHnc (2): 57105; 37263
GT1 (3): 57003; 23836; 32112
GT2 (6): 43162; 41305; 59026; 24429; 52779; 52442
GT2+GH9 (1): 43267
GT4 (7): 49829; 24950; 61598; 27570; 60986; 63288; 37255
GT5 (4): 65162; 42365; 30544; 40274
GT8 (2): 52394; 38389
GT20 (2): 59191; 40262
GT21 (1): 26253
GT22 (3): 42865; 28222; 54829
GT24 (1): 43064
GT25 (4): 59435; 27984; 53025; 8025
GT28 (1): 41254
GT31 (4): 57720; 63089; 61540; 58211
GT32 (4): 54764; 29339; 54763; 54391
GT33 (1): 34671
GT35 (2): 38695; 42438
GT47 (3): 25294; 40308; 56721
GT48 (1): 25489
GT49 (6): 36703; 44276; 32963; 3556; 5949; 61666
GT50 (1): 66336
GT57 (2): 66480; 67374
GT58 (1): 55195
GT59 (1): 65473
GT60 (1): 4594
GT64 (2): 9109; 62795
GT66 (1): 29414
GT76 (1): 29351
GT77 (5): 27061; 51575; 7501; 50292; 68503
GT95 (4): 51894; 42932; 65095; 30258
GT96 (1): 68665
GTnc (12): 669; 67828; 35390; 58385; 32247; 52541; 59245; 60264; 9243; 59680; 24364; 63613
PL14 (8): 50273; 27724; 53424; 58369; 21565; 58371; 53245; 33937
PL31 (4): 18478; 51065; 51608; 58137
CE11 (1): 42564
AA2 (1): 66523
AA3 (1): 27907
AA15 (1): 24301
AA15+CBM14 (1): 38833
AAnc (1): 60272
CBM20 (4): 52528; 56722; 54990; 40112
CBM20+CBM20+GH77 (1): 25953
CBM25 (2): 25633; 37897
CBM45 (3): 54349; 21332; 62920
CBM48 (2): 50999; 53564
CBM48+CBM48 (1): 24611
CBM48+GH13 (3): 42771; 23408; 66297
CBM50 (1): 26696
CBM50+CBM50+CBM50 (1): 32744
CBM53+CBM53+CBM53+GT5 (2): 33850; 27263
CBM96 (3): 53750; 63112; 50930

This is Trebouxiophyceae sp. bin 3300059473_978 v1.0 (Trebou978_1).